A KEGG organism pathway
Organism: Pseudonocardia sp. EC080619-01 (Prokaryotes > Bacteria > Actinomycetota > Pseudonocardia)
Genes are placed on KEGG's reference pathway by orthology. The organism may not use every step.

## Reactions
Malonyl-CoA + Malonamoyl-[acyl-carrier protein] => 18-Carbamoyl-3,5,7,9,11,13,15,17-octaoxooctadecanoyl-[acp]. Malonamoyl-[acyl-carrier protein] + 8 Malonyl-CoA <=> 18-Carbamoyl-3,5,7,9,11,13,15,17-octaoxooctadecanoyl-[acp] + 8 CO2 + 8 CoA (R11516, EC 2.3.1.260). Catalysed by minimal PKS ketosynthase (KS/KS alpha): AD017_31230; minimal PKS chain-length factor (CLF/KS beta): AD017_31235; minimal PKS acyl carrier protein: AD017_31240.
18-Carbamoyl-3,5,7,9,11,13,15,17-octaoxooctadecanoyl-[acp] => C-9 Reduced nonaketamide. 18-Carbamoyl-3,5,7,9,11,13,15,17-octaoxooctadecanoyl-[acp] + NADPH + H+ <=> C-9 Reduced nonaketamide + NADP+ (R06642, EC 1.1.1.-). Catalysed by ketoreductase: AD017_31260.

This pathway is Tetracycline biosynthesis - Pseudonocardia sp. EC080619-01.
KEGG pathway pecq00253
Class: Metabolism > Metabolism of terpenoids and polyketides

Tetracyclines are aromatic polyketide antibiotics produced by Streptomyces species via type II polyketide synthases (PKSs). Tetracyclines contain a linear tetracyclic skeleton, which is formed from a malonamate starter unit and malonyl-CoA extender units through a common polyketide pathway. This diagram shows biosynthesis of naturally occurring tetracyclines (tetracycline, oxytetracycline and chlortetracycline) via a common intermediate anhydrotetracycline.

## Modules complete in this genome
Type II polyketide backbone biosynthesis, acyl-CoA + malonyl-CoA => polyketide (M00778)
